EMBL GEMs Siansivirga zeaxanthinifaciens CC SAMT 1: Lipids
Organism: Siansivirga zeaxanthinifaciens CC SAMT 1
7 reactions and 7 genes.
The model file names no subsystems; reactions are grouped by the subsystem or pathway that their identifiers have in BiGG, VMH, KEGG or MetaCyc, so a group may be only a fragment of its pathway.

reaction | equation | compartment | EC | gene rule | PMID
Acetyl CoA C acyltransferase  decanoyl CoA | Acetyl-CoA + Decanoyl CoA <=> 3-Oxododecanoyl-CoA + Coenzyme A | cytosol | 2.3.1.16 | WP_044638181.1 | -
Acetyl CoA C acyltransferase  dodecanoyl CoA | Acetyl-CoA + Dodecanoyl CoA n C120CoA <=> 3-Oxotetradecanoyl-CoA + Coenzyme A | cytosol | - | WP_044638181.1 | -
Acyl CoA dehydrogenase  2 methylbutnoyl CoA | O2 + 2 2-Methylbutanoyl-CoA => 2 H2O + 2 Trans-2-Methylbut-2-enoyl-CoA | cytosol | 1.3.99.2 | WP_044637047.1 or WP_044638180.1 | -
Acyl CoA dehydrogenase  decanoyl CoA | Nicotinamide adenine dinucleotide + Decanoyl CoA <=> Trans-Dec-2-enoyl-CoA + H+ + Nicotinamide adenine dinucleotide - reduced | cytosol | 1.1.1, 1.3.99.3 | WP_044637199.1 | -
Acyl CoA dehydrogenase  dodecanoyl CoA | Nicotinamide adenine dinucleotide + Dodecanoyl CoA n C120CoA <=> H+ + Nicotinamide adenine dinucleotide - reduced + Trans Dodec 2 enoyl CoA | cytosol | - | WP_044637199.1 | -
3 hydroxyacyl CoA dehydrogenase | Nicotinamide adenine dinucleotide + 3-Hydroxy-2-methylpropanoate => H+ + Nicotinamide adenine dinucleotide - reduced + S Methylmalonate semialdehyde | cytosol | - | WP_044638183.1 | -
B-ketoacyl synthetase (n-C14:0) | Acetyl-CoA + 17 H+ + 6 Malonyl-CoA + 12 Nicotinamide adenine dinucleotide phosphate - reduced => 6 CO2 + 7 Coenzyme A + 5 H2O + 12 Nicotinamide adenine dinucleotide phosphate + Tetradecanoate (n-C14:0) | cytosol | 2.3.1.41 | WP_044637176.1 and WP_044637747.1 | -

Genes: WP_044638181.1, WP_044637047.1, WP_044638180.1, WP_044637199.1, WP_044638183.1, WP_044637176.1, WP_044637747.1